AGORA2 Natranaerovirga hydrolytica DSM 24176: Glycine, serine, alanine, and threonine metabolism
Organism: Natranaerovirga hydrolytica DSM 24176
8 reactions and 8 genes.
Reactions are grouped by the subsystem they have in other AGORA2 strains.

1. aspartate kinase, irreversible
   L-aspartate + ATP -> 4-Phospho-L-aspartate + ADP  (cytoplasm)
   Genes: Natranaerovirga_hydrolytica_DSM_24176__.RAST.CDS.2462

2. aspartate-semialdehyde dehydrogenase, EC 1.2.1.11
   L-Aspartate 4-semialdehyde + NADP+ + phosphate <-> 4-Phospho-L-aspartate + H+ + NADPH  (cytoplasm)
   Genes: Natranaerovirga_hydrolytica_DSM_24176__.RAST.CDS.2273

3. Glycine Hydroxymethyltransferase, Reversible, EC 2.1.2.1
   L-serine + 5,6,7,8-Tetrahydrofolate <-> Glycine + H2O + 5,10-Methylenetetrahydrofolate  (cytoplasm)
   Genes: Natranaerovirga_hydrolytica_DSM_24176__.RAST.CDS.92

4. homoserine dehydrogenase (NADH), EC 1.1.1.3
   L-homoserine + NAD+ <-> L-Aspartate 4-semialdehyde + H+ + NADH  (cytoplasm)
   Genes: Natranaerovirga_hydrolytica_DSM_24176__.RAST.CDS.2464

5. homoserine dehydrogenase (NADPH), EC 1.1.1.3
   L-homoserine + NADP+ <-> L-Aspartate 4-semialdehyde + H+ + NADPH  (cytoplasm)
   Genes: Natranaerovirga_hydrolytica_DSM_24176__.RAST.CDS.2464

6. 3-Phospho-D-glycerateNAD+ 2-oxidoreductase, EC 1.1.1.95
   3-Phospho-D-glycerate + NAD+ <-> 3-phosphonatooxypyruvate(3-) + H+ + NADH  (cytoplasm)
   Genes: Natranaerovirga_hydrolytica_DSM_24176__.RAST.CDS.732 or Natranaerovirga_hydrolytica_DSM_24176__.RAST.CDS.1005

7. Phosphoserine Transaminase, EC 2.6.1.52
   3-phosphonatooxypyruvate(3-) + L-glutamate -> 2-Oxoglutarate + O-Phospho-L-serine  (cytoplasm)
   Genes: Natranaerovirga_hydrolytica_DSM_24176__.RAST.CDS.733

8. Threonine Synthase, EC 4.2.3.1
   H2O + O-phosphonato-L-homoserine(2-) -> phosphate + L-threonine  (cytoplasm)
   Genes: Natranaerovirga_hydrolytica_DSM_24176__.RAST.CDS.1002